Organism: Halanaerobium hydrogeniformans. Proteins placed by automatic annotation (unreviewed entries).

Member: thymidylate synthase (FAD) (EC 2.1.1.148). Genes: thyX (Halsa_1940, E4RJD8)
  dUMP + (6R)-5,10-methylene-5,6,7,8-tetrahydrofolate + NADPH + H(+) = dTMP + (6S)-5,6,7,8-tetrahydrofolate + NADP(+) [RHEA:29043]

Pathway: dTTP biosynthesis (pyrimidine metabolism) in Halanaerobium hydrogeniformans.
